Nitrate reduction (denitrification) in Cognaticolwellia beringensis

Class: Nitrogen metabolism. Proteins placed by automatic annotation (unreviewed entries).

Sub-pathway: dinitrogen from nitrate
Step 4 of 4: nitrous-oxide reductase (EC 1.7.2.4). Genes: nosZ (B5D82_06865, A0A222G6G9)
  N2 + 2 Fe(III)-[cytochrome c] + H2O = nitrous oxide + 2 Fe(II)-[cytochrome c] + 2 H(+) [RHEA:43108]
